# Cell cycle organisation > cell cycle control > regulation > MuvB/DREAM regulatory complexes > E2F-DP dimer > component E2F

Organism: Chara braunii
Source: MapMan bin assignment (PLAZA 5.0)

Genes assigned to this bin (1):
- CBR_g54574

Identifier: 13.1.2.1.4.1
Parent bin: Cell cycle organisation > cell cycle control > regulation > MuvB/DREAM regulatory complexes > E2F-DP dimer
